Glycine and Serine Metabolism in Pseudoclavibacter helvolus G8
Subsystem of EMBL GEMs Pseudoclavibacter helvolus G8, a genome-scale metabolic model of Pseudoclavibacter helvolus G8. It holds 10 reactions and 15 genes.
The model file names no subsystems; reactions are grouped by the subsystem or pathway that their identifiers have in BiGG, VMH, KEGG or MetaCyc, so a group may be only a fragment of its pathway.

1. D-serine dehydrogenase (DSERDHr)
   NADP+ + D-Serine <-> 2-Aminomalonate semialdehyde + H+ + NADPH  (cytosol)
   Genes: WP_068480131.1

2. L-serine dehydrogenase (LSERDHr), EC 1.1.1.276
   NADP+ + L-Serine <-> 2-Aminomalonate semialdehyde + H+ + NADPH  (cytosol)
   Genes: WP_068477782.1 or WP_068480131.1

3. Glycerate kinase (GLYCK2), EC 2.7.1.31
   ATP + (R)-Glycerate -> D-Glycerate 2-phosphate + ADP + H+  (cytosol)
   Genes: WP_068483224.1 or WP_068494997.1

4. Phosphoglycerate dehydrogenase (PGCD), EC 1.1.1.95
   3-Phospho-D-glycerate + NAD+ -> 3-Phosphohydroxypyruvate + H+ + NADH  (cytosol)
   Genes: WP_068493271.1 or WP_068494227.1 or WP_068494343.1 or WP_068495453.1

5. Phosphoserine transaminase (PSERT), EC 2.6.1.52
   3-Phosphohydroxypyruvate + L-Glutamate -> 2-Oxoglutarate + O-Phospho-L-serine  (cytosol)
   Genes: WP_068494888.1

6. Phosphoserine phosphatase (L-serine) (PSP_L), EC 3.1.3.3
   H2O + O-Phospho-L-serine -> Phosphate + L-Serine  (cytosol)
   Genes: WP_082775451.1

7. Glycine hydroxymethyltransferase, reversible (GHMT2r), EC 2.1.2.1
   L-Serine + 5,6,7,8-Tetrahydrofolate <-> Glycine + H2O + 5,10-Methylenetetrahydrofolate  (cytosol)
   Genes: WP_068480005.1

8. L-serine deaminase (SERD_L), EC 4.3.1.19
   L-Serine -> Ammonium + Pyruvate  (cytosol)
   Genes: WP_068479511.1

9. Sarcosine oxidase (SARCOX), EC 1.5.3.1
   H2O + O2 + Sarcosine -> Formaldehyde + Glycine + Hydrogen peroxide  (cytosol)
   Genes: WP_068492640.1 or WP_068494258.1 or WP_068494822.1

10. L-threonine dehydrogenase (THRD), EC 1.1.1.103
   NAD+ + L-Threonine -> L-2-Amino-3-oxobutanoate + H+ + NADH  (cytosol)